Organism: Danaus plexippus plexippus. Proteins placed by automatic annotation (unreviewed entries).

Sub-pathway: L-arginine from L-ornithine and carbamoyl phosphate
Step 2 of 3: argininosuccinate synthase (EC 6.3.4.5). Genes: KGM_213077 (A0A212FC20)
  L-citrulline + L-aspartate + ATP = 2-(N(omega)-L-arginino)succinate + AMP + diphosphate + H(+) [RHEA:10932]

Pathway: L-arginine biosynthesis (amino-acid biosynthesis) in Danaus plexippus plexippus.
